NAD(+) biosynthesis in Myroides marinus

Class: Cofactor biosynthesis. Proteins placed by automatic annotation (unreviewed entries).

Sub-pathway: nicotinate D-ribonucleotide from nicotinate
Step 1 of 1: nicotinate phosphoribosyltransferase (EC 6.3.4.21). Genes: pncB (AV926_14515, A0A163X8J0)
  5-phospho-alpha-D-ribose 1-diphosphate + nicotinate + ATP + H2O = nicotinate beta-D-ribonucleotide + ADP + phosphate + diphosphate [RHEA:36163]

Sub-pathway: quinolinate from L-kynurenine
Step 2 of 3: kynureninase (EC 3.7.1.3). Genes: kynU (AV926_13505, A0A161S1G1), kynU (AV926_12530, A0A161SCS8)
  L-kynurenine + H2O = anthranilate + L-alanine + H(+) [RHEA:16813]
  3-hydroxy-L-kynurenine + H2O = 3-hydroxyanthranilate + L-alanine + H(+) [RHEA:25143]
Step 3 of 3: 3-hydroxyanthranilate 3,4-dioxygenase (EC 1.13.11.6). Genes: nbaC (AV926_09005, A0A161UUC9)
  3-hydroxyanthranilate + O2 = (2Z,4Z)-2-amino-3-carboxymuconate 6-semialdehyde [RHEA:17953]

Sub-pathway: nicotinate D-ribonucleotide from quinolinate
Step 1 of 1: nicotinate-nucleotide diphosphorylase (carboxylating) (EC 2.4.2.19). Genes: AV926_11335 (A0A161SFH3)
  nicotinate beta-D-ribonucleotide + CO2 + diphosphate = quinolinate + 5-phospho-alpha-D-ribose 1-diphosphate + 2 H(+) [RHEA:12733]

Sub-pathway: deamido-NAD(+) from nicotinate D-ribonucleotide
Step 1 of 1: nicotinate-nucleotide adenylyltransferase (EC 2.7.7.18). Genes: nadD (AV926_08235, A0A163Z8M4)
  nicotinate beta-D-ribonucleotide + ATP + H(+) = deamido-NAD(+) + diphosphate [RHEA:22860]

Sub-pathway: NAD(+) from deamido-NAD(+) (ammonia route)
Step 1 of 1: NAD(+) synthase (EC 6.3.1.5). Genes: AV926_05545 (A0A161SBB0)
  deamido-NAD(+) + NH4(+) + ATP = AMP + diphosphate + NAD(+) + H(+) [RHEA:21188]
